5-phospho-alpha-D-ribose 1-diphosphate biosynthesis in Psittacicella melopsittaci

Class: Metabolic intermediate biosynthesis. Proteins placed by automatic annotation (unreviewed entries).

Sub-pathway: 5-phospho-alpha-D-ribose 1-diphosphate from D-ribose 5-phosphate (route I)
Step 1 of 1: ribose-phosphate diphosphokinase (EC 2.7.6.1). Genes: prs (CJP74_05160, A0A3A1Y7P4)
  D-ribose 5-phosphate + ATP = 5-phospho-alpha-D-ribose 1-diphosphate + AMP + H(+) [RHEA:15609]

Not placed at a step:
Member: phosphopentomutase (EC 5.4.2.7). Genes: deoB (CJP74_02405, A0A3A1YB06)
  alpha-D-ribose 1-phosphate = D-ribose 5-phosphate [RHEA:18793]
  2-deoxy-alpha-D-ribose 1-phosphate = 2-deoxy-D-ribose 5-phosphate [RHEA:27658]
